Oxidoreductases: acting on NADH or NADPH (EC 1.6) in the metabolic network seed_Seed100226_1 of Streptomyces coelicolor (strain ATCC BAA-471 / A3(2) / M145)

- quinone reductase (rxn08976): NADH + H(+) + 2-demethylmenaquinone-8 => NAD(+) + 2-demethylmenaquinol-8 [cytoplasm]. Genes: peg.138 or peg.3053 or peg.4075 or peg.6434 or peg.7035 or peg.7253. EC 1.6.5.2
- NADPH:NAD+ oxidoreductase (rxn00083): NADH + NADP(+) <=> NAD(+) + NADPH [cytoplasm]. Genes: peg.7553 and peg.7554. EC 1.6.1.1
- NADH dehydrogenase (menaquinone-8 & 0 protons) (rxn08971): NADH + menaquinone-8 + H(+) => NAD(+) + menaquinol-8 [cytoplasm]. Genes: peg.138 or peg.3053 or peg.4075 or peg.6434 or peg.7035 or peg.7253. EC 1.6.5.3
- dihydronicotinamide adenine dinucleotide-coenzyme Q reductase (rxn08975): NADH + ubiquinone-8 + H(+) => ubiquinol-8 + NAD(+) [cytoplasm]. Genes: peg.138 or peg.3053 or peg.4075 or peg.6434 or peg.7035 or peg.7253. EC 1.6.5.9
